Organism: Setaria viridis
Source: MapMan bin assignment (PLAZA 5.0)

Genes assigned to this bin (2):
- LOC117863401 (zeaxanthin epoxidase, chloroplastic)
- Sevir.7G124900

MapMan bin: Photosynthesis > photophosphorylation > photosystem II > photosynthetic acclimation > non-photochemical quenching (NPQ) > qE/qZ-type quenching > xanthophyll cycle > zeaxanthin epoxidase (ZEP)
Identifier: 1.1.1.5.3.1.2.2
Parent bin: Photosynthesis > photophosphorylation > photosystem II > photosynthetic acclimation > non-photochemical quenching (NPQ) > qE/qZ-type quenching > xanthophyll cycle
